L-cysteine biosynthesis in Anhinga rufa

Class: Amino-acid biosynthesis. Proteins placed by automatic annotation (unreviewed entries).

Sub-pathway: L-cysteine from L-homocysteine and L-serine
Step 2 of 2: cystathionine gamma-lyase (EC 4.4.1.1); homocysteine desulfhydrase (EC 4.4.1.2). Genes: Cth (ANHRUF_R03086, A0A7L3G0T4)
  L,L-cystathionine + H2O = 2-oxobutanoate + L-cysteine + NH4(+) [RHEA:14005]
  L-cysteine + H2O = hydrogen sulfide + pyruvate + NH4(+) + H(+) [RHEA:24931]
  L-homocysteine + H2O = 2-oxobutanoate + hydrogen sulfide + NH4(+) + H(+) [RHEA:14501]
  L-homoserine = 2-oxobutanoate + NH4(+) [RHEA:24923]
  L-selenocystathionine + H2O = L-selenocysteine + 2-oxobutanoate + NH4(+) [RHEA:31151]
